16bestgem Dictyota dichotoma MALE: D-myo-inositol (3,4,5,6)-tetrakisphosphate biosynthesis
Organism: Dictyota dichotoma
3 reactions and 4 genes.

1. ATP:1D-myo-inositol-1,3,4-trisphosphate 6-phosphotransferase
   D-myo-inositol (1,3,4)-trisphosphate + ATP → H+ + D-myo-inositol (1,3,4,6)-tetrakisphosphate + ADP  (cytosol)
   Genes: (D_dichotoma_M_contig15_3582_1) or (D_dichotoma_M_contig2388_8140_1) or (D_dichotoma_M_contig575_16551_1)

2. ATP:1D-myo-inositol-1,3,4,6-tetrakisphosphate 5-phosphotransferase
   D-myo-inositol (1,3,4,6)-tetrakisphosphate + ATP → H+ + D-myo-inositol 1,3,4,5,6-pentakisphosphate + ADP  (cytosol)
   Genes: D_dichotoma_M_contig615_17040_1

3. ATP:1D-myo-inositol-3,4,5,6-tetrakisphosphate 1-phosphotransferase
   D-myo-inositol (3,4,5,6)-tetrakisphosphate + ATP ⇌ H+ + D-myo-inositol 1,3,4,5,6-pentakisphosphate + ADP  (cytosol)
   Genes: D_dichotoma_M_contig2388_8140_1

Genes: D_dichotoma_M_contig15_3582_1, D_dichotoma_M_contig2388_8140_1, D_dichotoma_M_contig575_16551_1, D_dichotoma_M_contig615_17040_1